Pathway: Peptidoglycan biosynthesis - Oceaniferula spumae
KEGG pathway osu00550
Organism: Oceaniferula spumae (Prokaryotes > Bacteria > Verrucomicrobiota > Oceaniferula)
The steps and any description are KEGG's general ones. This genome's genes are matched to them by orthology.
Class: Metabolism > Glycan biosynthesis and metabolism

Peptidoglycan is a macromolecule made of long aminosugar strands cross-linked by short peptides. It forms the cell wall in bacteria surrounding the cytoplasmic membrane. The glycan strands are typically comprised of repeating N-acetylglucosamine (GlcNAc) and N-acetylmuramic acid (MurNAc) disaccharides. Each MurNAc is linked to a peptide of three to five amino acid residues. Disaccharide subunits are first assembled on the cytoplasmic side of the bacterial membrane on a polyisoprenoid anchor (lipid I and II). Polymerization of disaccharide subunits by transglycosylases and cross-linking of glycan strands by transpeptidases occur on the other side of the membrane. Bacterial cell wall biosynthesis inhibitors form a major class of antibiotics.

Reactions:
- UDP-N-acetyl-alpha-D-glucosamine => UDP-N-acetyl-3-(1-carboxyvinyl)-D-glucosamine. Phosphoenolpyruvate + UDP-N-acetyl-alpha-D-glucosamine <=> UDP-N-acetyl-3-(1-carboxyvinyl)-D-glucosamine + Orthophosphate (R00660, EC 2.5.1.7). Catalysed by UDP-N-acetylglucosamine 1-carboxyvinyltransferase: murA (NT6N_06300).
- UDP-N-acetylmuramate => UDP-N-acetylmuramoyl-L-alanine. ATP + UDP-N-acetylmuramate + L-Alanine <=> ADP + Orthophosphate + UDP-N-acetylmuramoyl-L-alanine (R03193, EC 6.3.2.8). Catalysed by UDP-N-acetylmuramate--alanine ligase: NT6N_29670.
- UDP-N-acetylmuramoyl-L-alanine => UDP-N-acetylmuramoyl-L-alanyl-D-glutamate. ATP + UDP-N-acetylmuramoyl-L-alanine + D-Glutamate <=> ADP + Orthophosphate + UDP-N-acetylmuramoyl-L-alanyl-D-glutamate (R02783, EC 6.3.2.9). Catalysed by UDP-N-acetylmuramoylalanine--D-glutamate ligase: murD (NT6N_34630).
- UDP-N-acetylmuramoyl-L-alanyl-gamma-D-glutamyl-L-lysine + D-Alanyl-D-alanine => UDPMurNAc(oyl-L-Ala-D-gamma-Glu-L-Lys-D-Ala-D-Ala). ATP + UDP-N-acetylmuramoyl-L-alanyl-gamma-D-glutamyl-L-lysine + D-Alanyl-D-alanine <=> ADP + Orthophosphate + UDPMurNAc(oyl-L-Ala-D-gamma-Glu-L-Lys-D-Ala-D-Ala) (R04573, EC 6.3.2.10). Catalysed by UDP-N-acetylmuramoyl-tripeptide--D-alanyl-D-alanine ligase: murF (NT6N_34610).
- UDPMurNAc(oyl-L-Ala-D-gamma-Glu-L-Lys-D-Ala-D-Ala) + di-trans,poly-cis-Undecaprenyl phosphate => MurAc(oyl-L-Ala-D-gamma-Glu-L-Lys-D-Ala-D-Ala)-diphospho-undecaprenol. UDPMurNAc(oyl-L-Ala-D-gamma-Glu-L-Lys-D-Ala-D-Ala) + di-trans,poly-cis-Undecaprenyl phosphate <=> UMP + MurAc(oyl-L-Ala-D-gamma-Glu-L-Lys-D-Ala-D-Ala)-diphospho-undecaprenol (R05629, EC 2.7.8.13). Catalysed by phospho-N-acetylmuramoyl-pentapeptide-transferase: mraY (NT6N_34620).
- MurAc(oyl-L-Ala-D-gamma-Glu-L-Lys-D-Ala-D-Ala)-diphospho-undecaprenol => Undecaprenyl-diphospho-N-acetylmuramoyl-(N-acetylglucosamine)-L-alanyl-gamma-D-glutamyl-L-lysyl-D-alanyl-D-alanine. MurAc(oyl-L-Ala-D-gamma-Glu-L-Lys-D-Ala-D-Ala)-diphospho-undecaprenol + UDP-N-acetyl-alpha-D-glucosamine <=> Undecaprenyl-diphospho-N-acetylmuramoyl-(N-acetylglucosamine)-L-alanyl-gamma-D-glutamyl-L-lysyl-D-alanyl-D-alanine + UDP (R05662, EC 2.4.1.227). Catalysed by UDP-N-acetylglucosamine--N-acetylmuramyl-(pentapeptide) pyrophosphoryl-undecaprenol N-acetylglucosamine transferase: murG (NT6N_29660).
- UDP-N-acetylmuramoyl-L-alanyl-D-glutamate => UDP-N-acetylmuramoyl-L-alanyl-gamma-D-glutamyl-meso-2,6-diaminopimelate. ATP + UDP-N-acetylmuramoyl-L-alanyl-D-glutamate + meso-2,6-Diaminoheptanedioate <=> ADP + Orthophosphate + UDP-N-acetylmuramoyl-L-alanyl-gamma-D-glutamyl-meso-2,6-diaminopimelate (R02788, EC 6.3.2.13). Catalysed by UDP-N-acetylmuramoyl-L-alanyl-D-glutamate--2,6-diaminopimelate ligase: murE (NT6N_34600).
- UDP-N-acetylmuramoyl-L-alanyl-gamma-D-glutamyl-meso-2,6-diaminopimelate + D-Alanyl-D-alanine => UDP-N-acetylmuramoyl-L-alanyl-D-glutamyl-6-carboxy-L-lysyl-D-alanyl-D-alanine. ATP + UDP-N-acetylmuramoyl-L-alanyl-gamma-D-glutamyl-meso-2,6-diaminopimelate + D-Alanyl-D-alanine <=> ADP + Orthophosphate + UDP-N-acetylmuramoyl-L-alanyl-D-glutamyl-6-carboxy-L-lysyl-D-alanyl-D-alanine (R04617, EC 6.3.2.10). Catalysed by UDP-N-acetylmuramoyl-tripeptide--D-alanyl-D-alanine ligase: murF.
- UDP-N-acetylmuramoyl-L-alanyl-D-glutamyl-6-carboxy-L-lysyl-D-alanyl-D-alanine + di-trans,poly-cis-Undecaprenyl phosphate => Undecaprenyl-diphospho-N-acetylmuramoyl-L-alanyl-D-glutamyl-meso-2,6-diaminopimeloyl-D-alanyl-D-alanine. UDP-N-acetylmuramoyl-L-alanyl-D-glutamyl-6-carboxy-L-lysyl-D-alanyl-D-alanine + di-trans,poly-cis-Undecaprenyl phosphate <=> UMP + Undecaprenyl-diphospho-N-acetylmuramoyl-L-alanyl-D-glutamyl-meso-2,6-diaminopimeloyl-D-alanyl-D-alanine (R05630, EC 2.7.8.13). Catalysed by phospho-N-acetylmuramoyl-pentapeptide-transferase: mraY.
- Undecaprenyl-diphospho-N-acetylmuramoyl-L-alanyl-D-glutamyl-meso-2,6-diaminopimeloyl-D-alanyl-D-alanine => Undecaprenyl-diphospho-N-acetylmuramoyl-(N-acetylglucosamine)-L-alanyl-D-glutamyl-meso-2,6-diaminopimeloyl-D-alanyl-D-alanine. Undecaprenyl-diphospho-N-acetylmuramoyl-L-alanyl-D-glutamyl-meso-2,6-diaminopimeloyl-D-alanyl-D-alanine + UDP-N-acetyl-alpha-D-glucosamine <=> Undecaprenyl-diphospho-N-acetylmuramoyl-(N-acetylglucosamine)-L-alanyl-D-glutamyl-meso-2,6-diaminopimeloyl-D-alanyl-D-alanine + UDP (R05032, EC 2.4.1.227). Catalysed by UDP-N-acetylglucosamine--N-acetylmuramyl-(pentapeptide) pyrophosphoryl-undecaprenol N-acetylglucosamine transferase: murG.
- D-Alanine <=> D-Alanyl-D-alanine. ATP + 2 D-Alanine <=> ADP + Orthophosphate + D-Alanyl-D-alanine (R01150, EC 6.3.2.4). Catalysed by D-alanine-D-alanine ligase: ddl (NT6N_29680).
- trans,trans-Farnesyl diphosphate => di-trans,poly-cis-Undecaprenyl diphosphate. trans,trans-Farnesyl diphosphate + 8 Isopentenyl diphosphate <=> di-trans,poly-cis-Undecaprenyl diphosphate + 8 Diphosphate (R06447, EC 2.5.1.31). Catalysed by undecaprenyl diphosphate synthase: NT6N_22990.
- di-trans,poly-cis-Undecaprenyl diphosphate => di-trans,poly-cis-Undecaprenyl phosphate. di-trans,poly-cis-Undecaprenyl diphosphate + H2O <=> di-trans,poly-cis-Undecaprenyl phosphate + Orthophosphate (R05627, EC 3.6.1.27). Catalysed by undecaprenyl-diphosphatase: uppP (NT6N_38380).

Other genes on the map:
- NT6N_06060: hypothetical protein [K05367; EC 2.4.99.28]
- NT6N_37790: penicillin-binding protein 1A [K21464; EC 2.4.99.28, 3.4.16.4]
- ftsW (NT6N_34650): (GenBank) putative lipid II flippase FtsW [K03588; EC 2.4.99.28]
- NT6N_38580: cell cycle protein [K05837; EC 2.4.99.28]
- NT6N_11050: penicillin-binding protein 2 [K05515; EC 3.4.16.4]
- mrdA (NT6N_34370): (GenBank) penicillin-binding protein 2 [K05515; EC 3.4.16.4]
- ftsI (NT6N_34590): (GenBank) penicillin-binding protein [K03587; EC 3.4.16.4]
- NT6N_03370: hypothetical protein [K07258; EC 3.4.16.4]
- NT6N_34290: hypothetical protein [K07258; EC 3.4.16.4]
